Protein biosynthesis > organelle machinery > mitochondrial ribosome > large ribosomal subunit proteome > component mtRPL4
Trochodendron aralioides, MapMan bin assignment (PLAZA 5.0)

Identifier: 17.7.1.1.5
Parent bin: Protein biosynthesis > organelle machinery > mitochondrial ribosome > large ribosomal subunit proteome

Genes assigned to this bin (2):
- TAR626G0623
- TAR629G1518
